# Ribosome - Flavobacterium dauae
KEGG pathway fda03010
Organism: Flavobacterium dauae (Prokaryotes > Bacteria > Bacteroidota > Flavobacterium)
Projected from a reference pathway through KEGG orthologs, so not all of it need apply to this organism.
Class: Genetic Information Processing > Translation

[Genes]
NU10_00465: 16S ribosomal RNA [K01977]
NU10_03095: 16S ribosomal RNA [K01977]
NU10_04535: 16S ribosomal RNA [K01977]
NU10_05115: 16S ribosomal RNA [K01977]
NU10_06440: 16S ribosomal RNA [K01977]
NU10_08235: 16S ribosomal RNA [K01977]
rrf (NU10_00485): 5S ribosomal RNA [K01985]
rrf (NU10_03115): 5S ribosomal RNA [K01985]
rrf (NU10_04555): 5S ribosomal RNA [K01985]
rrf (NU10_05135): 5S ribosomal RNA [K01985]
rrf (NU10_06460): 5S ribosomal RNA [K01985]
rrf (NU10_08215): 5S ribosomal RNA [K01985]
rpsA (NU10_00455): 30S ribosomal protein S1 [K02945]
rpsB (NU10_01550): 30S ribosomal protein S2 [K02967]
rpsC (NU10_11570): 30S ribosomal protein S3 [K02982]
rpsD (NU10_11475): 30S ribosomal protein S4 [K02986]
rpsE (NU10_11515): 30S ribosomal protein S5 [K02988]
rpsF (NU10_04480): 30S ribosomal protein S6 [K02990]
rpsG (NU10_11615): 30S ribosomal protein S7 [K02992]
rpsH (NU10_11530): 30S ribosomal protein S8 [K02994]
rpsI (NU10_01545): 30S ribosomal protein S9 [K02996]
rpsJ (NU10_11605): 30S ribosomal protein S10 [K02946]
rpsK (NU10_11480): 30S ribosomal protein S11 [K02948]
rpsL (NU10_11620): 30S ribosomal protein S12 [K02950]
rpsM (NU10_11485): 30S ribosomal protein S13 [K02952]
rpsN (NU10_11535): 30S ribosomal protein S14 [K02954]
rpsO (NU10_01745): 30S ribosomal protein S15 [K02956]
NU10_10175: 30S ribosomal protein S16 [K02959]
rpsQ (NU10_11555): 30S ribosomal protein S17 [K02961]
rpsR (NU10_04485): 30S ribosomal protein S18 [K02963]
rpsS (NU10_11580): 30S ribosomal protein S19 [K02965]
rpsT (NU10_09060): 30S ribosomal protein S20 [K02968]
rpsU (NU10_12250): 30S ribosomal protein S21 [K02970]
rplA (NU10_12195): 50S ribosomal protein L1 [K02863]
rplB (NU10_11585): 50S ribosomal protein L2 [K02886]
rplC (NU10_11600): 50S ribosomal protein L3 [K02906]
rplD (NU10_11595): 50S ribosomal protein L4 [K02926]
rplE (NU10_11540): 50S ribosomal protein L5 [K02931]
rplF (NU10_11525): 50S ribosomal protein L6 [K02933]
rplI (NU10_04490): 50S ribosomal protein L9 [K02939]
rplJ (NU10_12190): 50S ribosomal protein L10 [K02864]
rplK (NU10_12200): 50S ribosomal protein L11 [K02867]
rplL (NU10_12185): 50S ribosomal protein L7/L12 [K02935]
rplM (NU10_01540): 50S ribosomal protein L13 [K02871]
rplN (NU10_11550): 50S ribosomal protein L14 [K02874]
rplO (NU10_11505): 50S ribosomal protein L15 [K02876]
rplP (NU10_11565): 50S ribosomal protein L16 [K02878]
rplQ (NU10_11465): 50S ribosomal protein L17 [K02879]
rplR (NU10_11520): 50S ribosomal protein L18 [K02881]
rplS (NU10_04975): 50S ribosomal protein L19 [K02884]
rplT (NU10_05225): 50S ribosomal protein L20 [K02887]
rplU (NU10_09605): 50S ribosomal protein L21 [K02888]
rplV (NU10_11575): 50S ribosomal protein L22 [K02890]
rplW (NU10_11590): 50S ribosomal protein L23 [K02892]
rplX (NU10_11545): 50S ribosomal protein L24 [K02895]
NU10_01500: 50S ribosomal protein L25/general stress protein Ctc [K02897]
rpmA (NU10_09610): 50S ribosomal protein L27 [K02899]
rpmB (NU10_04155): 50S ribosomal protein L28 [K02902]
rpmC (NU10_11560): 50S ribosomal protein L29 [K02904]
rpmD (NU10_11510): 50S ribosomal protein L30 [K02907]
NU10_08295: type
rpmF (NU10_10535): 50S ribosomal protein L32 [K02911]
rpmG (NU10_04160): 50S ribosomal protein L33 [K02913]
rpmH (NU10_05925): 50S ribosomal protein L34 [K02914]
rpmI (NU10_05230): 50S ribosomal protein L35 [K02916]
ykgO (NU10_11490): type [K02919]
